Organism: gamma proteobacterium HdN1, genome GCA_000198515.1 (Gammaproteobacteria); 15 of 20 orthologous groups of one pathway present.

- PurF, Glutamine phosphoribosylpyrophosphate amidotransferase (COG0034; EC 2.4.2.14): HDN1F_16340 (CBL45217.1, 506 aa)
- PurD, Phosphoribosylamine-glycine ligase (COG0151; EC 6.3.4.13): HDN1F_26440 (CBL46227.1, 431 aa)
- PurN, Folate-dependent phosphoribosylglycinamide formyltransferase (COG0299; EC 2.1.2.2): HDN1F_32540 (CBL46837.1, 226 aa)
- PurU, Formyltetrahydrofolate hydrolase (COG0788; EC 3.5.1.10): HDN1F_15020 (CBL45085.1, 284 aa)
- PurL1, Phosphoribosylformylglycinamidine (FGAM) synthase, synthetase domain (COG0046; EC 6.3.5.3): HDN1F_22290 (CBL45812.1, 1292 aa)
- PurL2, Phosphoribosylformylglycinamidine (FGAM) synthase, glutamine amidotransferase domain (COG0047; EC 6.3.5.3): HDN1F_22290 (CBL45812.1, 1292 aa)
- PurM, Phosphoribosylaminoimidazole (AIR) synthetase (COG0150; EC 6.3.3.1): HDN1F_32550 (CBL46838.1, 358 aa)
- PurE, Phosphoribosylcarboxyaminoimidazole (NCAIR) mutase (COG0041; EC 5.4.99.18): HDN1F_00610 (CBL43644.1, 168 aa)
- PurC, Phosphoribosylaminoimidazole-succinocarboxamide (SAICAR) synthase (COG0152; EC 6.3.2.6): HDN1F_32970 (CBL46880.1, 237 aa)
- PurB, Adenylosuccinate lyase (COG0015; EC 4.3.2.2): HDN1F_34420 (CBL47025.1, 455 aa)
- PurH, Phosphoribosylaminoimidazolecarboxamide formyltransferase (AICAR transformylase) (COG0138; EC 2.1.2.3): HDN1F_26450 (CBL46228.1, 533 aa)
- PurA, Adenylosuccinate synthase (COG0104; EC 6.3.4.4): HDN1F_21200 (CBL45703.1, 432 aa)
- GuaB, IMP dehydrogenase/GMP reductase (COG0516; EC 1.1.1.205): HDN1F_22110 (CBL45794.1, 489 aa)
- GuaA1, GMP synthase, glutamine amidotransferase domain (COG0518; EC 6.3.5.2): HDN1F_07050 (CBL44288.1, 226 aa), HDN1F_22120 (CBL45795.1, 521 aa)
- GuaA2, GMP synthase, PP-ATPase domain/subunit (COG0519; EC 6.3.5.2): HDN1F_22120 (CBL45795.1, 521 aa)
Not found in this genome: PurT (COG0027), PurS (COG1828), PurK (COG0026), PurP (COG1759), PurO (COG3363)

Pathway or system: Purine biosynthesis.
